Coenzyme A biosynthesis in Cloacibacterium normanense

Class: Cofactor biosynthesis. Proteins placed by automatic annotation (unreviewed entries).

Sub-pathway: CoA from (R)-pantothenate
Step 1 of 5: pantothenate kinase (EC 2.7.1.33). Genes: coaX (BHF72_1736, A0A1E5UGD9)
  (R)-pantothenate + ATP = (R)-4'-phosphopantothenate + ADP + H(+) [RHEA:16373]
Step 3 of 5: phosphopantothenoylcysteine decarboxylase (EC 4.1.1.36); phosphopantothenate--cysteine ligase (CTP) (EC 6.3.2.5). Genes: coaBC (BHF72_0682, A0A1E5UBZ6)
  N-[(R)-4-phosphopantothenoyl]-L-cysteine + H(+) = (R)-4'-phosphopantetheine + CO2 [RHEA:16793]
  (R)-4'-phosphopantothenate + L-cysteine + CTP = N-[(R)-4-phosphopantothenoyl]-L-cysteine + CMP + diphosphate + H(+) [RHEA:19397]
Step 4 of 5: pantetheine-phosphate adenylyltransferase (EC 2.7.7.3). Genes: coaD (BHF72_0284, A0A1E5UCS9)
  (R)-4'-phosphopantetheine + ATP + H(+) = 3'-dephospho-CoA + diphosphate [RHEA:19801]
Step 5 of 5: dephospho-CoA kinase (EC 2.7.1.24). Genes: coaE (BHF72_0871, A0A1E5UBK0)
  3'-dephospho-CoA + ATP = ADP + CoA + H(+) [RHEA:18245]
